Organism: Chryseobacterium scophthalmum. Proteins placed by automatic annotation (unreviewed entries).

Other members. Genes: SAMN05421769_1057 (A0A1N6F7F6)

Pathway: dimethylallyl diphosphate biosynthesis (isoprenoid biosynthesis) in Chryseobacterium scophthalmum.
